Organism: Selaginella moellendorffii
Source: MapMan bin assignment (PLAZA 5.0)

Genes assigned to this bin (2):
- SMO184G0012
- SMO337G0115

MapMan bin: Cellular respiration > oxidative phosphorylation > cytochrome c reductase complex > peptidase component MPP heterodimer > subunit alpha
Identifier: 2.4.3.3.1
Parent bin: Cellular respiration > oxidative phosphorylation > cytochrome c reductase complex > peptidase component MPP heterodimer
